Regulon: Cagra.2636s0012 targets
Species: Capsella grandiflora
Database: PlantRegMap
Method: promoter scan with the factor's binding motif, no further support

Genes with the motif in their promoter (283):
Cagra.3346s0003, Cagra.1427s0005, Cagra.0834s0026, Cagra.0712s0003, Cagra.0094s0034, Cagra.6197s0006, Cagra.24395s0005, Cagra.0570s0044, Cagra.2098s0053, Cagra.4153s0001, Cagra.0248s0134, Cagra.19206s0001, Cagra.12076s0006, Cagra.4715s0010, Cagra.1451s0011, Cagra.3517s0028, Cagra.0277s0030, Cagra.1372s0017, Cagra.0096s0067, Cagra.0888s0009, Cagra.0255s0043, Cagra.0926s0100, Cagra.20893s0008, Cagra.10427s0005, Cagra.3957s0004,
Cagra.0925s0001, Cagra.2117s0007, Cagra.0255s0021, Cagra.1062s0052, Cagra.0824s0079, Cagra.21437s0003, Cagra.1226s0041, Cagra.0834s0056, Cagra.14303s0001, Cagra.2848s0068, Cagra.0114s0046, Cagra.2848s0067, Cagra.18855s0001, Cagra.0134s0006, Cagra.7254s0012, Cagra.0608s0001, Cagra.0635s0037, Cagra.2080s0001, Cagra.1725s0044, Cagra.6946s0003, Cagra.4003s0025, Cagra.0050s0053, Cagra.1220s0004, Cagra.1655s0059, Cagra.12206s0009,
Cagra.4268s0006, Cagra.3528s0008, Cagra.1131s0010, Cagra.3745s0009, Cagra.2179s0052, Cagra.0288s0008, Cagra.0004s0025, Cagra.1189s0062, Cagra.0622s0006, Cagra.0542s0041, Cagra.12428s0006, Cagra.0965s0002, Cagra.2848s0056, Cagra.2117s0064, Cagra.1399s0006, Cagra.0179s0032, Cagra.1262s0026, Cagra.1194s0059, Cagra.0407s0007, Cagra.0666s0036, Cagra.1504s0060, Cagra.4497s0018, Cagra.15036s0027, Cagra.1158s0001, Cagra.2175s0037,
Cagra.2636s0006, Cagra.2350s0062, Cagra.4137s0031, Cagra.0084s0020, Cagra.21085s0002, Cagra.10514s0002, Cagra.8571s0001, Cagra.0891s0070, Cagra.4031s0006, Cagra.7250s0008, Cagra.2515s0010, Cagra.5249s0016, Cagra.1179s0001, Cagra.2460s0024, Cagra.10510s0006, Cagra.2420s0012, Cagra.0277s0009, Cagra.0534s0033, Cagra.1671s0374, Cagra.1619s0004, Cagra.11502s0006, Cagra.1365s0126, Cagra.3381s0001, Cagra.1209s0007, Cagra.3930s0002,
Cagra.0077s0002, Cagra.0338s0021, Cagra.1671s0285, Cagra.20532s0001, Cagra.12986s0001, Cagra.0001s0014, Cagra.2021s0003, Cagra.0684s0014, Cagra.2374s0019, Cagra.3134s0001, Cagra.0542s0062, Cagra.15365s0002, Cagra.0026s0011, Cagra.2774s0010, Cagra.5647s0061, Cagra.3527s0062, Cagra.0277s0008, Cagra.1183s0008, Cagra.1232s0010, Cagra.15036s0056, Cagra.3675s0006, Cagra.1626s0031, Cagra.4082s0028, Cagra.14255s0002, Cagra.1365s0127,
Cagra.4331s0002, Cagra.7286s0002, Cagra.0288s0005, Cagra.4011s0004, Cagra.0683s0006, Cagra.1232s0009, Cagra.3392s0015, Cagra.0069s0005, Cagra.1671s0266, Cagra.0389s0002, Cagra.8586s0003, Cagra.9801s0013, Cagra.0932s0001, Cagra.0288s0011, Cagra.0216s0008, Cagra.0605s0017, Cagra.2238s0058, Cagra.0753s0017, Cagra.1225s0111, Cagra.1004s0007, Cagra.0447s0003, Cagra.16459s0001, Cagra.7796s0001, Cagra.12438s0002, Cagra.2007s0053,
Cagra.0134s0005, Cagra.10180s0001, Cagra.3706s0036, Cagra.1671s0380, Cagra.22463s0002, Cagra.21548s0001, Cagra.2848s0069, Cagra.12518s0002, Cagra.4497s0016, Cagra.3527s0048, Cagra.7254s0001, Cagra.5862s0022, Cagra.2519s0014, Cagra.0891s0067, Cagra.4395s0052, Cagra.0534s0012, Cagra.3132s0028, Cagra.5862s0008, Cagra.1078s0009, Cagra.0179s0021, Cagra.5641s0050, Cagra.0551s0047, Cagra.0050s0040, Cagra.2374s0018, Cagra.0808s0007,
Cagra.0917s0043, Cagra.3388s0005, Cagra.3166s0008, Cagra.3527s0072, Cagra.0753s0020, Cagra.15225s0002, Cagra.18992s0002, Cagra.27856s0002, Cagra.8287s0008, Cagra.3930s0007, Cagra.0612s0015, Cagra.0537s0003, Cagra.2374s0022, Cagra.1508s0001, Cagra.1968s0041, Cagra.6845s0075, Cagra.5018s0001, Cagra.1113s0003, Cagra.0925s0069, Cagra.13768s0001, Cagra.0448s0025, Cagra.0613s0010, Cagra.19062s0004, Cagra.9908s0004, Cagra.3145s0002,
Cagra.2515s0022, Cagra.14437s0001, Cagra.5641s0049, Cagra.3380s0006, Cagra.0686s0028, Cagra.0753s0033, Cagra.0316s0048, Cagra.2412s0002, Cagra.1671s0280, Cagra.14421s0003, Cagra.15986s0001, Cagra.0179s0020, Cagra.2098s0054, Cagra.6263s0011, Cagra.0596s0045, Cagra.0876s0010, Cagra.1772s0017, Cagra.4153s0007, Cagra.0179s0022, Cagra.14711s0004, Cagra.3373s0045, Cagra.0463s0006, Cagra.4909s0012, Cagra.20893s0007, Cagra.2552s0009,
Cagra.1554s0002, Cagra.1508s0056, Cagra.0736s0040, Cagra.1561s0034, Cagra.2882s0003, Cagra.1725s0060, Cagra.9536s0002, Cagra.8967s0002, Cagra.3366s0001, Cagra.5641s0024, Cagra.1013s0012, Cagra.1361s0044, Cagra.2230s0002, Cagra.1655s0032, Cagra.2471s0028, Cagra.2238s0044, Cagra.9415s0004, Cagra.4031s0001, Cagra.2117s0023, Cagra.6345s0002, Cagra.4331s0003, Cagra.8874s0007, Cagra.5641s0023, Cagra.9801s0012, Cagra.2381s0010,
Cagra.0686s0044, Cagra.0407s0006, Cagra.10290s0003, Cagra.4093s0004, Cagra.0753s0018, Cagra.8583s0001, Cagra.3696s0011, Cagra.1062s0060, Cagra.1629s0044, Cagra.1629s0045, Cagra.3517s0016, Cagra.9553s0007, Cagra.4091s0021, Cagra.2329s0006, Cagra.4808s0001, Cagra.0043s0008, Cagra.0316s0056, Cagra.2350s0003, Cagra.2350s0001, Cagra.0613s0001, Cagra.8005s0001, Cagra.1300s0004, Cagra.0998s0013, Cagra.0288s0010, Cagra.2346s0017,
Cagra.1372s0028, Cagra.2238s0062, Cagra.7974s0003, Cagra.1718s0015, Cagra.0562s0004, Cagra.0001s0013, Cagra.0769s0015, Cagra.10514s0001
